Organism: Rattus norvegicus (translated from human by orthology)

Regulation collected from pathway and interaction resources:
- Binding partners, no direction known: A0A0G2K4U7 [HuRI, IntAct; PMID 30886144, 32296183]; Iqce [HINT, HuRI; PMID 33961781]; Ldoc1 [HuRI, IntAct; PMID 25416956, 31515488]

Target: Ttc23
Identifier: A0A096MIZ7